Pathway: Novobiocin biosynthesis - Metabacillus sp. B2-18
KEGG pathway mebz00401
Organism: Metabacillus sp. B2-18 (Prokaryotes > Bacteria > Bacilli > Metabacillus)
The steps and any description are KEGG's general ones. This genome's genes are matched to them by orthology.
Class: Metabolism > Biosynthesis of other secondary metabolites

Reactions:
- L-Tyrosine <=> 3-(4-Hydroxyphenyl)pyruvate. L-Tyrosine + 2-Oxoglutarate <=> 3-(4-Hydroxyphenyl)pyruvate + L-Glutamate (R00734, EC 2.6.1.9). Catalysed by histidinol-phosphate aminotransferase: hisC (LPC09_16030).
- Prephenate => 3-(4-Hydroxyphenyl)pyruvate. Prephenate + NAD+ <=> 3-(4-Hydroxyphenyl)pyruvate + CO2 + NADH + H+ (R01728, EC 1.3.1.12). Catalysed by prephenate dehydrogenase: LPC09_16025.
